Organism: Pedobacter yulinensis. Proteins placed by automatic annotation (unreviewed entries).

Sub-pathway: phenylpyruvate from prephenate
Step 1 of 1: prephenate dehydratase (EC 4.2.1.51). Genes: C7T94_14440 (A0A2T3HMR2)
  prephenate + H(+) = 3-phenylpyruvate + CO2 + H2O [RHEA:21648]

Pathway: L-phenylalanine biosynthesis (amino-acid biosynthesis) in Pedobacter yulinensis.
